Pantothenate/CoA biosynthesis in Aeromonas salmonicida sub salmonicida A449

Genome GCF_000196395.1 (Gammaproteobacteria); 8 of 13 orthologous groups present.

- PanB, Ketopantoate hydroxymethyltransferase (COG0413; EC 2.1.2.11): ASA_RS04005 (WP_005313192.1, 264 aa)
- PanE, Ketopantoate reductase (COG1893; EC 1.1.1.169): ASA_RS15955 (WP_005311957.1, 310 aa)
- GadA, Aspartate 1-decarboxylase (COG0076; EC 4.1.1.11): ASA_RS04225 (WP_005318060.1, 511 aa), ASA_RS21675 (WP_269199269.1, 389 aa)
- PanC, Pantothenate synthetase (pantoate--beta-alanine ligase, AMP-forming) (COG0414; EC 6.3.2.1): ASA_RS04000 (WP_005313195.1, 284 aa)
- CoaA, Pantothenate kinase (COG1072; EC 2.7.1.33): ASA_RS01470 (WP_011898271.1, 312 aa)
- CoaBC, Phosphopantothenoylcysteine synthetase (COG0452; EC 4.1.1.36;EC 6.3.2.5): ASA_RS20930 (WP_005321282.1, 400 aa)
- CoaD, Phosphopantetheine adenylyltransferase (COG0669; EC 2.7.7.3): ASA_RS20900 (WP_005321264.1, 160 aa)
- CoaE, Dephospho-CoA kinase (COG0237; EC 2.7.1.24): ASA_RS02170 (WP_005314164.1, 204 aa)
Not found in this genome: PanD (COG0853), aPPS (COG1701), PanK (COG5146), PoK (COG1829), CAB4 (COG1019)
